Murein Recycling in Methylobacter luteus IMV B 3098
Subsystem of EMBL GEMs Methylobacter luteus IMV B 3098, a genome-scale metabolic model of Methylobacter luteus IMV B 3098. It holds 25 reactions and 19 genes.
The model file names no subsystems; reactions are grouped by the subsystem or pathway that their identifiers have in BiGG, VMH, KEGG or MetaCyc, so a group may be only a fragment of its pathway.

- H2O + Two disacharide linked murein units, pentapeptide crosslinked tetrapeptide (A2pm->D-ala) (middle of chain) => Two linked disacharide pentapeptide and tetrapeptide murein units (uncrosslinked, middle of chain) in the periplasm. Murein D,D-endopeptidase (murein5px4p) (periplasm), encoded by WP_027157523.1.
- H2O + Three disacharide linked murein units (tetrapeptide crosslinked tetrapeptide (A2pm->D-ala) & tetrapeptide corsslinked tetrapeptide (A2pm->D-ala)) (middle of chain) => Three disacharide linked murein units (tetrapeptide crosslinked tetrapeptide (A2pm->D-ala), one uncrosslinked tetrapaptide) (middle of chain) in the periplasm. Murein D,D-endopeptidase (murein4px4px4p) (periplasm), encoded by WP_027157523.1.
- Three disacharide linked murein units (tetrapeptide crosslinked tetrapeptide (A2pm->D-ala), one uncrosslinked tetrapaptide) (middle of chain) => N-Acetyl-D-glucosamine(anhydrous)N-Acetylmuramyl-tetrapeptide + Two disacharide linked murein units, tetrapeptide corsslinked tetrapeptide (A2pm->D-ala) (middle of chain) in the periplasm. Murein lytic transglycosylase (murein4px4p4p) (periplasm), encoded by WP_027157426.1 or WP_027157654.1 or WP_027158764.1 or WP_027159734.1 or WP_036243492.1.
- N-Acetyl-D-glucosamine(anhydrous)N-Acetylmuramyl-tetrapeptide [periplasm] + H+ [periplasm] => N-Acetyl-D-glucosamine(anhydrous)N-Acetylmuramyl-tetrapeptide [cytosol] + H+ [cytosol]. GlcNAc-anhMurNAc tetrapeptide transport in via proton symport (periplasm), encoded by WP_027159115.1.
- N-Acetyl-D-glucosamine(anhydrous)N-Acetylmuramyl-tetrapeptide + H2O => L-alanine-D-glutamate-meso-2,6-diaminoheptanedioate-D-alanine + N-Acetyl-D-glucosamine(anhydrous)N-Acetylmuramic acid in the cytosol. N-Acetyl-D-glucosamine(anhydrous)N-Acetylmuramyl-tetrapeptide amidase, encoded by WP_027157090.1 or WP_027159066.1.
- L-alanine-D-glutamate-meso-2,6-diaminoheptanedioate-D-alanine + ATP + UDP-N-acetylmuramate => ADP + H+ + Phosphate + UDP-N-acetylmuramoyl-L-alanyl-D-gamma-glutamyl-meso-2,6-diaminopimelate-D-alanine in the cytosol. UDP-N-acetylmuramate:L-alanyl-gamma-D-glutamyl-meso-diaminopimelate-D-alanine ligase, encoded by WP_027158693.1.
- H2O + UDP-N-acetylmuramoyl-L-alanyl-D-gamma-glutamyl-meso-2,6-diaminopimelate-D-alanine => D-Alanine + UDP-N-acetylmuramoyl-L-alanyl-D-gamma-glutamyl-meso-2,6-diaminopimelate in the cytosol. UDP-N-acetylmuramoyl-L-alanyl-D-gamma-glutamyl-meso-2,6-diaminopimelate-D-alanine L,D-carboxypeptidase, no gene assigned.
- N-Acetyl-D-glucosamine(anhydrous)N-Acetylmuramic acid + H2O => N-Acetyl-D-glucosamine + 1,6-anhydrous-N-Acetylmuramate in the cytosol. N-Acetyl-D-glucosamine(anhydrous)N-Acetylmuramyl beta -1,4-N-acetylglucosaminidase, encoded by WP_027156969.1 or WP_027157361.1.
- N-Acetyl-D-glucosamine + ATP => N-Acetyl-D-glucosamine 6-phosphate + ADP + H+ in the cytosol. N-acetylglucosamine kinase (EC 2.7.1.59), no gene assigned.
- 1,6-anhydrous-N-Acetylmuramate + ATP + H2O => N-acetylmuramate 6-phosphate + ADP + H+ in the cytosol. 1,6-anhydrous-N-Acetylmuramate kinase, encoded by WP_027159809.1.
- N-Acetyl-D-glucosamine(anhydrous)N-Acetylmuramyl-tetrapeptide + H2O => N-Acetyl-D-glucosamine + 1,6-anhydrous-N-Acetylmuramyl-tetrapeptide in the cytosol. N-Acetyl-D-glucosamine(anhydrous)N-Acetylmuramyl-tetrapeptide beta -1,4-N-acetylglucosaminidase, encoded by WP_027156969.1 or WP_027157361.1.
- 1,6-anhydrous-N-Acetylmuramyl-tetrapeptide + H2O => L-alanine-D-glutamate-meso-2,6-diaminoheptanedioate-D-alanine + 1,6-anhydrous-N-Acetylmuramate in the cytosol. Anhydrous-N-Acetylmuramyl-tetrapeptide amidase, encoded by WP_027157090.1 or WP_027159066.1.
- H2O + Two disacharide linked murein units, tetrapeptide corsslinked tetrapeptide (A2pm->D-ala) (middle of chain) => Two linked disacharide tetrapeptide murein units (uncrosslinked, middle of chain) in the periplasm. Murein D,D-endopeptidase (murein4px4p) (periplasm), encoded by WP_027157523.1.
- Two linked disacharide tetrapeptide murein units (uncrosslinked, middle of chain) => 2 N-Acetyl-D-glucosamine(anhydrous)N-Acetylmuramyl-tetrapeptide in the periplasm. Murein lytic transglycosylase (murein4p4p) (periplasm), encoded by WP_027157426.1 or WP_027157654.1 or WP_027158764.1 or WP_027159734.1 or WP_036243492.1.
- H2O + Two disacharide linked murein units, pentapeptide corsslinked tripeptide (A2pm->A2pm) (middle of chain) => Two linked disacharide pentapeptide and tripeptide murein units (uncrosslinked, middle of chain) in the periplasm. Murein L,D-endopeptidase (murein5px3p) (periplasm), encoded by WP_027157344.1 or WP_027157372.1 or WP_027159108.1 or WP_036243416.1 or WP_081679256.1.
- Two linked disacharide tetrapeptide and tripeptide murein units (uncrosslinked, middle of chain) => N-Acetyl-D-glucosamine(anhydrous)N-Acetylmuramyl-tripeptide + N-Acetyl-D-glucosamine(anhydrous)N-Acetylmuramyl-tetrapeptide in the periplasm. Murein lytic transglycosylase (murein4p3p) (periplasm), encoded by WP_027157426.1 or WP_027157654.1 or WP_027158764.1 or WP_027159734.1 or WP_036243492.1.
- N-Acetyl-D-glucosamine(anhydrous)N-Acetylmuramyl-tripeptide + H2O => L-alanine-D-glutamate-meso-2,6-diaminoheptanedioate + N-Acetyl-D-glucosamine(anhydrous)N-Acetylmuramic acid in the periplasm. N-Acetyl-D-glucosamine(anhydrous)N-Acetylmuramyl-tripeptide amidase (periplasm), encoded by WP_027157090.1 or WP_027158040.1.
- ATP [cytosol] + H2O [cytosol] + L-alanine-D-glutamate-meso-2,6-diaminoheptanedioate [periplasm] => L-alanine-D-glutamate-meso-2,6-diaminoheptanedioate [cytosol] + ADP [cytosol] + H+ [cytosol] + Phosphate [cytosol]. Tripeptide (LalaDgluMdap) transport via ABC system (periplasm), no gene assigned.
- L-alanine-D-glutamate-meso-2,6-diaminoheptanedioate + ATP + UDP-N-acetylmuramate => ADP + H+ + Phosphate + UDP-N-acetylmuramoyl-L-alanyl-D-gamma-glutamyl-meso-2,6-diaminopimelate in the cytosol. UDP-N-acetylmuramate:L-alanyl-gamma-D-glutamyl-meso-diaminopimelate ligase, encoded by WP_027158693.1.
- N-Acetyl-D-glucosamine(anhydrous)N-Acetylmuramic acid [periplasm] + H+ [periplasm] => N-Acetyl-D-glucosamine(anhydrous)N-Acetylmuramic acid [cytosol] + H+ [cytosol]. GlcNAc-anhMurNAc transport in via proton symport (periplasm), encoded by WP_027159115.1.
- N-Acetyl-D-glucosamine(anhydrous)N-Acetylmuramyl-tripeptide [periplasm] + H+ [periplasm] => N-Acetyl-D-glucosamine(anhydrous)N-Acetylmuramyl-tripeptide [cytosol] + H+ [cytosol]. GlcNAc-anhMurNAc tripeptide transport in via proton symport (periplasm), encoded by WP_027159115.1.
- N-Acetyl-D-glucosamine(anhydrous)N-Acetylmuramyl-tripeptide + H2O => L-alanine-D-glutamate-meso-2,6-diaminoheptanedioate + N-Acetyl-D-glucosamine(anhydrous)N-Acetylmuramic acid in the cytosol. N-Acetyl-D-glucosamine(anhydrous)N-Acetylmuramyl-tripeptide amidase, encoded by WP_027157090.1 or WP_027159066.1.
- N-Acetyl-D-glucosamine(anhydrous)N-Acetylmuramyl-tripeptide + H2O => N-Acetyl-D-glucosamine + 1,6-anhydrous-N-Acetylmuramyl-tripeptide in the cytosol. N-Acetyl-D-glucosamine(anhydrous)N-Acetylmuramyl-tripeptide beta -1,4-N-acetylglucosaminidase, encoded by WP_027156969.1 or WP_027157361.1.
- 1,6-anhydrous-N-Acetylmuramyl-tripeptide + H2O => L-alanine-D-glutamate-meso-2,6-diaminoheptanedioate + 1,6-anhydrous-N-Acetylmuramate in the cytosol. Anhydrous-N-Acetylmuramyl-tripeptide amidase, encoded by WP_027157090.1 or WP_027159066.1.
- Two linked disacharide tripeptide murein units (uncrosslinked, middle of chain) => 2 N-Acetyl-D-glucosamine(anhydrous)N-Acetylmuramyl-tripeptide in the periplasm. Murein lytic transglycosylase (murein3p3p) (periplasm), encoded by WP_027157426.1 or WP_027157654.1 or WP_027158764.1 or WP_027159734.1 or WP_036243492.1.